nucleotide excision repair pathway
Rattus rattus, Rat Genome Database Pathway Ontology annotations

The nucleotide excision repair pathway is an important mechanism for the detection of helix-distorting base alterations. Unlike the base excision repair pathway that only removes the damaged bases, the NER pathway removes an entire lesion-containing segment. The single-strand gap thus introduced is filled in by DNA polymerase using the undamaged strand as a template. The pathway can be subdivided into two sub-pathways: transcription-coupled and global genome repair. They only differ in the lesion recognition step while the core repair component is shared.

Identifier: PW:0000130
Parent terms: is a single-strand DNA repair pathway
Child terms with annotated genes: altered nucleotide excision repair pathway (8)
Evidence codes: ISO sequence orthology

Genes annotated directly (38):
- Polr1a (RNA polymerase I subunit A): ISO from SMPDB
- Rpa3 (replication protein A3): ISO PMID:19154342
- Tent4a (terminal nucleotidyltransferase 4A): ISO from SMPDB
- Ddb1 (damage specific DNA binding protein 1): ISO PMID:22572993
- Cetn2 (centrin 2): ISO PMID:22572993
- Pold2 (DNA polymerase delta 2, accessory subunit): ISO PMID:21601536
- Rfc5 (replication factor C subunit 5): ISO PMID:23545418
- Ercc3 (ERCC excision repair 3, TFIIH core complex helicase subunit): ISO PMID:22572993
- Rpa2 (replication protein A2): ISO PMID:19154342
- Xpa (XPA, DNA damage recognition and repair factor): ISO from SMPDB; ISO PMID:19154342
- Pold4 (DNA polymerase delta 4, accessory subunit): ISO PMID:21601536
- Xrcc1 (X-ray repair cross complementing 1): ISO PMID:21601536
- Pcna (proliferating cell nuclear antigen): ISO from SMPDB; ISO PMID:17512402
- Rfc3 (replication factor C subunit 3): ISO PMID:23545418
- Rfc4 (replication factor C subunit 4): ISO PMID:23545418
- Rad23a (RAD23 nucleotide excision repair protein A): ISO from SMPDB
- Ercc5 (ERCC excision repair 5, endonuclease): ISO from SMPDB; ISO PMID:19154342
- Rfc2 (replication factor C subunit 2): ISO PMID:23545418
- Gtf2h1 (general transcription factor IIH subunit 1): ISO PMID:22572993
- Pold3 (DNA polymerase delta 3, accessory subunit): ISO PMID:21601536
- Pole3 (DNA polymerase epsilon 3, accessory subunit): ISO PMID:12806123
- Pole (DNA polymerase epsilon, catalytic subunit): ISO from SMPDB; ISO PMID:12806123
- Lig3 (DNA ligase 3): ISO PMID:21601536
- Lig1 (DNA ligase 1): ISO from SMPDB; ISO PMID:21601536
- Xab2 (XPA binding protein 2): ISO PMID:22824526
- Ercc1 (ERCC excision repair 1, endonuclease non-catalytic subunit): ISO PMID:19154342
- Rfc1 (replication factor C subunit 1): ISO from SMPDB; ISO PMID:23545418
- Rpa1 (replication protein A1): ISO PMID:19154342
- Pold1 (DNA polymerase delta 1, catalytic subunit): ISO PMID:21601536
- Ercc8 (ERCC excision repair 8, CSA ubiquitin ligase complex subunit): ISO PMID:18166977
- Ddb2 (damage specific DNA binding protein 2): ISO PMID:22572993
- Ercc2 (ERCC excision repair 2, TFIIH core complex helicase subunit): ISO from SMPDB; ISO PMID:22572993
- Pole2 (DNA polymerase epsilon 2, accessory subunit): ISO PMID:12806123
- Xpc (XPC complex subunit, DNA damage recognition and repair factor): ISO PMID:21763452
- Pole4 (DNA polymerase epsilon 4, accessory subunit): ISO PMID:12806123
- Rad23b (RAD23 nucleotide excision repair protein B): ISO PMID:22572993
- Ercc6 (ERCC excision repair 6, chromatin remodeling factor): ISO PMID:18166977
- Polk (DNA polymerase kappa): ISO PMID:21601536
